Ligand: si:ch211-214p13.3
Organism: Danio rerio

Receptors in cell-cell communication lists:
- cd226: listed by CellChatDB; PVR signalling; cell-cell contact; KEGG: mmu04514
- pvrl2l: listed by CellChatDB; PVR signalling; cell-cell contact; KEGG: mmu04514; TIGIT signalling; PMID 1313846, 24987108
- sc:d189: listed by CellChatDB; PVR signalling; cell-cell contact; KEGG: mmu04514; TIGIT signalling; PMID 1313846, 24987108
- si:ch211-141e20.2: listed by CellChatDB; PVR signalling; cell-cell contact; KEGG: mmu04514; TIGIT signalling; PMID 24987108
- si:ch211-214p13.3: listed by CellChatDB; PVR signalling; cell-cell contact; KEGG: mmu04514; TIGIT signalling; PMID 24987108
- si:ch211-222f23.6: listed by CellChatDB; PVR signalling; cell-cell contact; KEGG: mmu04514; TIGIT signalling; PMID 24987108
- si:ch73-22o12.1: listed by CellChatDB; PVR signalling; cell-cell contact; KEGG: mmu04514; TIGIT signalling; PMID 1313846, 24987108
- zgc:113337: listed by CellChatDB; PVR signalling; cell-cell contact; KEGG: mmu04514; TIGIT signalling; PMID 1313846, 24987108
- zgc:172122: listed by CellChatDB; PVR signalling; cell-cell contact; KEGG: mmu04514; TIGIT signalling; PMID 1313846, 24987108